One subsystem of EMBL GEMs Jeotgalibacillus malaysiensis D5, a genome-scale metabolic model of Jeotgalibacillus malaysiensis D5: 12 reactions and 19 genes.
The model file names no subsystems; reactions are grouped by the subsystem or pathway that their identifiers have in BiGG, VMH, KEGG or MetaCyc, so a group may be only a fragment of its pathway.

1. Alanyl aminopeptidase (cys-gly), EC 3.4.13.18
   Cys-Gly + H2O -> L-Cysteine + Glycine  (cytosol)
   Genes: WP_039810014.1 or WP_039813709.1

2. Cysteine synthase  Thiosulfate, EC 2.5.1.47, 2.5.1.49, 4.2.99.8
   O-Acetyl-L-serine + Reduced thioredoxin + Thiosulfate <-> Acetate + L-Cysteine + H+ + Sulfite + Oxidized thioredoxin  (cytosol)
   Genes: WP_039806201.1

3. Cysteine Desulfhydrase, EC 4.4.1.8
   L-Cysteine + H2O -> Hydrogen sulfide + Ammonium + Pyruvate  (cytosol)
   Genes: WP_039810414.1

4. Cysteine synthase, EC 2.5.1.65
   O-Acetyl-L-serine + Hydrogen sulfide -> Acetate + L-Cysteine + H+  (cytosol)
   Genes: WP_039807207.1 or WP_039810506.1 or WP_039811686.1

5. Cysteine desulfurase
   L-Cysteine -> L-Alanine + Sulfur  (cytosol)
   Genes: WP_039810401.1

6. Cysteine synthase, EC 2.5.1.47, 2.5.1.65
   O-Acetyl-L-serine + Hydrogen sulfide -> Acetate + L-Cysteine  (cytosol)
   Genes: WP_039806201.1

7. Sulfate adenyltransferase, EC 2.7.7.4
   ATP + GTP + H2O + Sulfate -> Adenosine 5'-phosphosulfate + GDP + Phosphate + Diphosphate  (cytosol)
   Genes: WP_039806270.1 or (WP_039809940.1 and WP_039810421.1)

8. Adenylyl-sulfate kinase, EC 2.7.1.25
   Adenosine 5'-phosphosulfate + ATP -> ADP + H+ + 3'-Phosphoadenylyl sulfate  (cytosol)
   Genes: WP_039811413.1

9. Phosphoadenylyl-sulfate reductase (thioredoxin), EC 1.8.4.8
   3'-Phosphoadenylyl sulfate + Reduced thioredoxin -> 2 H+ + Adenosine 3',5'-bisphosphate + Sulfite + Oxidized thioredoxin  (cytosol)
   Genes: WP_039810207.1 or WP_039810441.1

10. 3',5'-bisphosphate nucleotidase, EC 3.1.3.7
   H2O + Adenosine 3',5'-bisphosphate -> AMP + Phosphate  (cytosol)

11. Serine O-acetyltransferase, EC 2.3.1.30
   Acetyl-CoA + L-Serine <-> O-Acetyl-L-serine + CoA  (cytosol)
   Genes: WP_039806237.1 or WP_039808436.1 or WP_039811402.1 or WP_052268743.1

12. O-acetyl-L-serine sulfhydrylase, EC 2.5.1.47
   O-Acetyl-L-serine + Thiosulfate -> Acetate + S-Sulfo-L-cysteine  (cytosol)
   Genes: WP_039806201.1 or WP_039808888.1

Genes: WP_039811413.1, WP_039806201.1, WP_039810014.1, WP_039813709.1, WP_039810414.1, WP_039810401.1, WP_039807207.1, WP_039810506.1, WP_039811686.1, WP_039810207.1, WP_039810441.1, WP_039806270.1, WP_039809940.1, WP_039810421.1, WP_039806237.1, WP_039808436.1, WP_039811402.1, WP_052268743.1, WP_039808888.1

Subsystem: Cysteine Metabolism